L-leucine biosynthesis in Pseudothauera rhizosphaerae

Class: Amino-acid biosynthesis. Proteins placed by automatic annotation (unreviewed entries).

Sub-pathway: L-leucine from 3-methyl-2-oxobutanoate
Step 1 of 4: 2-isopropylmalate synthase (EC 2.3.3.13). Genes: leuA (E6O51_16525, A0A4S4AH15), leuA (E6O51_14780, A0A4S4AM19)
  3-methyl-2-oxobutanoate + acetyl-CoA + H2O = (2S)-2-isopropylmalate + CoA + H(+) [RHEA:21524]
Step 2 of 4: 3-isopropylmalate dehydratase (EC 4.2.1.33). Genes: leuC (E6O51_05755, A0A4S4ARR7), leuD (E6O51_05765, A0A4V3WBA3)
  (2R,3S)-3-isopropylmalate = (2S)-2-isopropylmalate [RHEA:32287]
Step 3 of 4: 3-isopropylmalate dehydrogenase (EC 1.1.1.85). Genes: leuB (E6O51_05770, A0A4S4AS00)
  (2R,3S)-3-isopropylmalate + NAD(+) = 4-methyl-2-oxopentanoate + CO2 + NADH [RHEA:32271]
Step 4 of 4: branched-chain-amino-acid transaminase (EC 2.6.1.42). Genes: ilvE (E6O51_20455, A0A4S4A9Q9)
  L-isoleucine + 2-oxoglutarate = (S)-3-methyl-2-oxopentanoate + L-glutamate [RHEA:24801]
  L-leucine + 2-oxoglutarate = 4-methyl-2-oxopentanoate + L-glutamate [RHEA:18321]
  L-valine + 2-oxoglutarate = 3-methyl-2-oxobutanoate + L-glutamate [RHEA:24813]
